L-leucine biosynthesis in Pisolithus microcarpus 441

Class: Amino-acid biosynthesis. Proteins placed by automatic annotation (unreviewed entries).

Sub-pathway: L-leucine from 3-methyl-2-oxobutanoate
Step 2 of 4: 3-isopropylmalate dehydratase (EC 4.2.1.33). Genes: PISMIDRAFT_296144 (A0A0C9ZLY9)
  (2R,3S)-3-isopropylmalate = (2S)-2-isopropylmalate [RHEA:32287]
Step 3 of 4: 3-isopropylmalate dehydrogenase (EC 1.1.1.85). Genes: PISMIDRAFT_522511 (A0A0D0AB41)
  (2R,3S)-3-isopropylmalate + NAD(+) = 4-methyl-2-oxopentanoate + CO2 + NADH [RHEA:32271]
